Epithelial cell signaling in Helicobacter pylori infection - Equus caballus (horse)
KEGG pathway ecb05120
Organism: Equus caballus (horse) (Eukaryotes > Animals > Mammals > Perissodactyla)
The steps and any description are KEGG's general ones. This genome's genes are matched to them by orthology.
Class: Human Diseases > Infectious disease: bacterial

Two major virulence factors of H. pylori are the vacuolating cytotoxin (VacA) and the cag type-IV secretion system (T4SS) and its translocated effector protein, cytotoxin-associated antigen A (CagA). VacA binds to lipid rafts and glycosylphosphatidylinositol-anchored proteins (GPI-APs) of the target cell membrane. After insertion into the plasma membrane, VacA channels are endocytosed and eventually reach late endosomal compartments, increasing their permeability to anions with enhancement of the electrogenic vacuolar ATPase (v-ATPase) proton pump. In the presence of weak bases, osmotically active acidotropic ions will accumulate in the endosomes. This leads to water influx and vesicle swelling, an essential step in vacuole formation. In addition, it is reported that the VacA cleavage product binds to the tyrosine phosphatase receptor zeta (Ptprz) on epithelial cells and the induced signaling leads to the phosphorylation of the G protein-coupled receptor kinase-interactor 1 (Git1) and induces ulcerogenesis in mice. The other virulence factor cag T4SS mediates the translocation of the effector protein CagA, which is subsequently phosphorylated by a Src kinase. Phosphorylated CagA interacts with the protein tyrosine phosphatase SHP-2, thus stimulating its phosphatase activity. Activated SHP-2 is able to induce MAPK signalling through Ras/Raf-dependent and -independent mechanisms. Deregulation of this pathway by CagA may lead to abnormal proliferation and movement of gastric epithelial cells.

[Interactions and regulation (reference wiring, genes placed by orthology)]
- F11R group (F11R, JAM2, JAM3, IGSF5) binds TJP1.
- ADAM17 activates HBEGF.
- HBEGF activates EGFR.
- CXCL8 activates CXCR2/LOC100058291.
- CXCR2/LOC100058291 acts indirectly on ADAM10.
- ADAM10 activates HBEGF.
- CSK inhibits SRC/LYN.
- PAK1 activates MAP3K14.
- PAK1 acts indirectly on MAP2K4 (phosphorylation).
- MAP3K14 activates the complex of CHUK + IKBKG + IKBKB by phosphorylation.
- MAP2K4 activates MAPK8/MAPK10/MAPK9 by phosphorylation.
- MAPK8/MAPK10/MAPK9 activates JUN.
- JUN induces expression of CXCL8 and CXCL1/CXCL2/MIP-2BETA.
- CHUK phosphorylates NFKBIA.
- NFKBIA dissociates from NFKB1/RELA.
- NFKB1/RELA induces expression of CCL5, CXCL1/CXCL2/MIP-2BETA and CXCL8.
- IKBKB phosphorylates NFKBIA.
- MAPK12 group (MAPK12, MAPK11, MAPK14, MAPK13) induces expression of CXCL8 and CXCL1/CXCL2/MIP-2BETA.
- PTPRZ1 acts indirectly on GIT1 (phosphorylation).
- NOD1 acts indirectly on NFKB1/RELA.
- ATP6V1H group (ATP6V1H, ATP6V1A, ATP6V0D2, ATP6V0D1, ATP6V1B1, ATP6V1B2, ATP6V1C1, ATP6V1C2, ATP6V1D, ATP6V1E1, ATP6V1E2, ATP6V1F, ATP6V1G1, ATP6V1G3, ATP6V1G2, ATP6V0E1, ATP6V0E2, ATP6V0A1, ATP6V0A2, ATP6V0A4, TCIRG1, ATP6V0C, ATP6V0B, ATP6AP1, 100064677 [ATPeV1G]) is linked to H+ (relation type not given).

[Genes]
- PLCG1 (100070545): 1-phosphatidylinositol 4,5-bisphosphate phosphodiesterase gamma-1 isoform X3 [K01116; EC 3.1.4.11]
- ATP6V1H (100054947): V-type proton ATPase subunit H isoform X1 [K02144]
- ATP6V1A (100061223): V-type proton ATPase catalytic subunit A [K02145; EC 7.1.2.2]
- ATP6V0D2 (100049996): V-type proton ATPase subunit d 2 isoform X1 [K02146]
- ATP6V0D1 (100053316): V-type proton ATPase subunit d 1 [K02146]
- ATP6V1B1 (100050282): V-type proton ATPase subunit B, kidney isoform [K02147]
- ATP6V1B2 (100055525): V-type proton ATPase subunit B, brain isoform [K02147]
- ATP6V1C1 (100056307): V-type proton ATPase subunit C 1 [K02148]
- ATP6V1C2 (100057005): V-type proton ATPase subunit C 2 isoform X5 [K02148]
- ATP6V1C1 (111767396): V-type proton ATPase subunit C 1 isoform X1 [K02148]
- ATP6V1D (100052659): V-type proton ATPase subunit D [K02149]
- ATP6V1E1 (100049854): V-type proton ATPase subunit E 1 [K02150]
- ATP6V1E2 (100053341): V-type proton ATPase subunit E 2 [K02150]
- ATP6V1F (102148469): V-type proton ATPase subunit F [K02151]
- ATP6V1G1 (100051132): V-type proton ATPase subunit G 1 [K02152]
- ATP6V1G3 (100051640): V-type proton ATPase subunit G 3 [K02152]
- 100064677: V-type H+-transporting ATPase subunit G [K02152]
- ATP6V1G2 (102150189): V-type proton ATPase subunit G 2 [K02152]
- ATP6V0E1 (100069785): V-type proton ATPase subunit e 1 [K02153]
- ATP6V0E2 (100629184): V-type proton ATPase subunit e 2 [K02153]
- ATP6V0A1 (100052802): V-type proton ATPase 116 kDa subunit a isoform X4 [K02154]
- ATP6V0A2 (100061140): V-type proton ATPase 116 kDa subunit a [K02154]
- ATP6V0A4 (100064797): V-type proton ATPase 116 kDa subunit a isoform X1 [K02154]
- TCIRG1 (100146660): V-type proton ATPase 116 kDa subunit a isoform X1 [K02154]
- ATP6V0C (100065783): V-type proton ATPase 16 kDa proteolipid subunit [K02155]
- CASP3 (100034083): caspase-3 [K02187; EC 3.4.22.56]
- NFKB1 (100067894): nuclear factor NF-kappa-B p105 subunit isoform X4 [K02580]
- ATP6V0B (100146553): V-type proton ATPase 21 kDa proteolipid subunit [K03661]
- ATP6AP1 (100630677): V-type proton ATPase subunit S1 [K03662]
- LOC100058291 (100058291): C-X-C chemokine receptor type 2 [K04175]
- EGFR (100067755): epidermal growth factor receptor isoform X1 [K04361; EC 2.7.10.1]
- RAC1 (100061732): ras-related C3 botulinum toxin substrate 1 isoform X1 [K04392]
- CDC42 (100058188): cell division control protein 42 homolog [K04393]
- PAK1 (100063217): serine/threonine-protein kinase PAK 1 [K04409; EC 2.7.11.1]
- MAP2K4 (100073094): dual specificity mitogen-activated protein kinase kinase 4 isoform X1 [K04430; EC 2.7.12.2]
- MAPK8 (100051798): mitogen-activated protein kinase 8 isoform X1 [K04440; EC 2.7.11.24]
- MAPK10 (100052608): mitogen-activated protein kinase 10 isoform X1 [K04440; EC 2.7.11.24]
- MAPK9 (100057961): mitogen-activated protein kinase 9 isoform X1 [K04440; EC 2.7.11.24]
- MAPK12 (100056239): mitogen-activated protein kinase 12 [K04441; EC 2.7.11.24]
- MAPK11 (100056278): mitogen-activated protein kinase 11 isoform X1 [K04441; EC 2.7.11.24]
- MAPK14 (100063532): mitogen-activated protein kinase 14 isoform X1 [K04441; EC 2.7.11.24]
- MAPK13 (106782258): mitogen-activated protein kinase 13 [K04441; EC 2.7.11.24]
- JUN (100067469): transcription factor AP-1 [K04448]
- MAP3K14 (100050140): mitogen-activated protein kinase kinase kinase 14 [K04466; EC 2.7.11.25]
- CHUK (100070393): inhibitor of nuclear factor kappa-B kinase subunit alpha isoform X1 [K04467; EC 2.7.11.10]
- NFKBIA (100058000): NF-kappa-B inhibitor alpha [K04734]
- RELA (100057483): transcription factor p65 [K04735]
- CXCR2 (100055552): C-X-C chemokine receptor type 2 isoform X1 [K05050]
- MET (100056013): hepatocyte growth factor receptor precursor [K05099; EC 2.7.10.1]
- CXCL1 (100034121): chemokine (C-X-C motif) ligand 1 (melanoma growth stimulating activity, alpha) precursor [K05505]
- MIP-2BETA (100056258): uncharacterized protein LOC100056258 precursor [K05505]
- CXCL2 (100233237): C-X-C motif chemokine 2 precursor [K05505]
- TJP1 (100050412): tight junction protein ZO-1 isoform X1 [K05701]
- SRC (100069870): proto-oncogene tyrosine-protein kinase Src isoform X1 [K05704; EC 2.7.10.2]
- CSK (100051462): tyrosine-protein kinase CSK [K05728; EC 2.7.10.4]
- GIT1 (100146940): ARF GTPase-activating protein GIT1 isoform X1 [K05737]
- LYN (100053129): tyrosine-protein kinase Lyn isoform X1 [K05854; EC 2.7.10.2]
- PLCG2 (100055670): 1-phosphatidylinositol 4,5-bisphosphate phosphodiesterase gamma-2 isoform X2 [K05859; EC 3.1.4.11]
- ADAM17 (100072496): disintegrin and metalloproteinase domain-containing protein 17 precursor [K06059; EC 3.4.24.86]
- F11R (100066720): junctional adhesion molecule A [K06089]
- ADAM10 (100068314): disintegrin and metalloproteinase domain-containing protein 10 isoform X1 [K06704; EC 3.4.24.81]
- JAM2 (100053905): junctional adhesion molecule B [K06735]
- JAM3 (100072872): junctional adhesion molecule C isoform X1 [K06785]
- IGSF5 (100059010): immunoglobulin superfamily member 5 isoform X1 [K06786]
- IKBKB (100050167): inhibitor of nuclear factor kappa-B kinase subunit beta isoform X1 [K07209; EC 2.7.11.10]
- IKBKG (100058432): NF-kappa-B essential modulator [K07210]
- PTPN11 (100056857): tyrosine-protein phosphatase non-receptor type 11 isoform X1 [K07293; EC 3.1.3.48]
- 100146191: tyrosine-protein phosphatase non-receptor type 11 isoform X1 [K07293; EC 3.1.3.48]
- PTPRZ1 (100071439): receptor-type tyrosine-protein phosphatase zeta isoform X1 [K08114; EC 3.1.3.48]
- HBEGF (100629956): proheparin-binding EGF-like growth factor [K08523]
- NOD1 (100069844): nucleotide-binding oligomerization domain-containing protein 1 isoform X1 [K08727]
- CXCL8 (100037400): interleukin-8 precursor [K10030]
- CCL5 (100033925): C-C motif chemokine 5 precursor [K12499]
